Pathway: Polycomb repressive complex - Eutrema salsugineum (saltwater cress)
KEGG pathway eus03083
Organism: Eutrema salsugineum (saltwater cress) (Eukaryotes > Plants > Eudicots > Mustard family)
Derived from the reference map by orthology, which does not show that the pathway is active here.
Class: Genetic Information Processing > Chromosome

## Genes
- EUTSA_v10009931mg: hypothetical protein [K11430; EC 2.1.1.356]
- EUTSA_v10028423mg: hypothetical protein [K11430; EC 2.1.1.356]
- EUTSA_v10020971mg: hypothetical protein [K11462]
- EUTSA_v10012944mg: hypothetical protein [K11463]
- EUTSA_v10017609mg: hypothetical protein [K11463]
- EUTSA_v10025216mg: hypothetical protein [K11463]
- EUTSA_v10013638mg: hypothetical protein [K10752]
- EUTSA_v10022653mg: hypothetical protein [K10752]
- EUTSA_v10022705mg: hypothetical protein [K10752]
- EUTSA_v10025026mg: hypothetical protein [K10752]
- EUTSA_v10025286mg: hypothetical protein [K10752]
- EUTSA_v10019996mg: hypothetical protein [K09667; EC 2.4.1.255]
- EUTSA_v10020017mg: hypothetical protein [K09667; EC 2.4.1.255]
- EUTSA_v10003181mg: hypothetical protein [K10695; EC 2.3.2.27]
- EUTSA_v10007494mg: hypothetical protein [K10695; EC 2.3.2.27]
- EUTSA_v10001874mg: hypothetical protein [K06689; EC 2.3.2.23]
- EUTSA_v10014935mg: hypothetical protein [K06689; EC 2.3.2.23]
- EUTSA_v10014941mg: hypothetical protein [K06689; EC 2.3.2.23]
- EUTSA_v10021705mg: hypothetical protein [K06689; EC 2.3.2.23]
- EUTSA_v10022898mg: hypothetical protein [K06689; EC 2.3.2.23]
- EUTSA_v10023744mg: hypothetical protein [K06689; EC 2.3.2.23]
- EUTSA_v10026967mg: hypothetical protein [K06689; EC 2.3.2.23]
- EUTSA_v10027977mg: hypothetical protein [K06689; EC 2.3.2.23]
- EUTSA_v10006716mg: hypothetical protein [K11844; EC 3.4.19.12]
- EUTSA_v10005053mg: hypothetical protein [K03094]
- EUTSA_v10006377mg: hypothetical protein [K03094]
- EUTSA_v10006390mg: hypothetical protein [K03094]
- EUTSA_v10008964mg: hypothetical protein [K03094]
- EUTSA_v10011957mg: hypothetical protein [K03094]
- EUTSA_v10012026mg: hypothetical protein [K03094]
- EUTSA_v10012032mg: hypothetical protein [K03094]
- EUTSA_v10012113mg: hypothetical protein [K03094]
- EUTSA_v10012168mg: hypothetical protein [K03094]
- EUTSA_v10012186mg: hypothetical protein [K03094]
- EUTSA_v10012272mg: hypothetical protein [K03094]
- EUTSA_v10012355mg: hypothetical protein [K03094]
- EUTSA_v10012363mg: hypothetical protein [K03094]
- EUTSA_v10012373mg: hypothetical protein [K03094]
- EUTSA_v10014855mg: hypothetical protein [K03094]
- EUTSA_v10019260mg: hypothetical protein [K03094]
- EUTSA_v10012503mg: hypothetical protein [K11838; EC 3.4.19.12]
- EUTSA_v10019920mg: hypothetical protein [K11838; EC 3.4.19.12]
- EUTSA_v10000988mg: hypothetical protein [K03115]
- EUTSA_v10001572mg: hypothetical protein [K03115]
- EUTSA_v10006152mg: hypothetical protein [K03115]
- EUTSA_v10025930mg: hypothetical protein [K03115]
- EUTSA_v10004515mg: hypothetical protein [K11805]
- EUTSA_v10005280mg: hypothetical protein [K11805]
- EUTSA_v10008091mg: hypothetical protein [K11805]
- EUTSA_v10012647mg: hypothetical protein [K14827]
- EUTSA_v10006544mg: hypothetical protein [K04498; EC 2.3.1.48]
- EUTSA_v10012306mg: hypothetical protein [K04498; EC 2.3.1.48]
- EUTSA_v10018000mg: hypothetical protein [K04498; EC 2.3.1.48]
- EUTSA_v10019679mg: hypothetical protein [K04498; EC 2.3.1.48]
- EUTSA_v10019887mg: hypothetical protein [K04498; EC 2.3.1.48]
- EUTSA_v10014118mg: hypothetical protein [K04683]
- EUTSA_v10014274mg: hypothetical protein [K04683]
- EUTSA_v10010551mg: hypothetical protein [K14963]
- EUTSA_v10028762mg: hypothetical protein [K14963]
- EUTSA_v10002540mg: hypothetical protein [K06067; EC 3.5.1.98]
- EUTSA_v10005608mg: hypothetical protein [K06067; EC 3.5.1.98]
- EUTSA_v10025146mg: hypothetical protein [K06067; EC 3.5.1.98]
